# Flagellar assembly - Staphylococcus agnetis
KEGG pathway sagq02040
Organism: Staphylococcus agnetis (Prokaryotes > Bacteria > Bacilli > Staphylococcus)
The steps and any description are KEGG's general ones. This genome's genes are matched to them by orthology.
Class: Cellular Processes > Cell motility

[Genes]
* rpoD (EP23_03675): RNA polymerase primary sigma factor [K03086]
